# Cobalamin transport and metabolism - Xanthobacter versatilis
KEGG pathway xau04980
Organism: Xanthobacter versatilis (Prokaryotes > Bacteria > Alphaproteobacteria > Xanthobacter)
Projected from a reference pathway through KEGG orthologs, so not all of it need apply to this organism.
Class: Organismal Systems > Digestive system

Interactions and regulation (reference wiring, genes placed by orthology)
- Xaut_2161 [MMAB]/Xaut_5023 [MMAB] activates Cob(II)alamin by binding.
- Cobamide coenzyme activates Xaut_4729 [MUT]/Xaut_4731 [MUT].
- Cobamide coenzyme binds Xaut_2490 [MMAA] group (Xaut_2490 [MMAA], Xaut_2592 [MMAA], Xaut_5020 [MMAA], Xaut_5042 [MMAA]).
- Xaut_2490 [MMAA] group binds Xaut_4729 [MUT]/Xaut_4731 [MUT].

Genes
- Xaut_2161: ATP--cobalamin adenosyltransferase [K00798; EC 2.5.1.17]
- Xaut_5023: ATP--cobalamin adenosyltransferase [K00798; EC 2.5.1.17]
- Xaut_2490: LAO/AO transport system ATPase [K07588; EC 3.6.5.-]
- Xaut_2592: LAO/AO transport system ATPase [K07588; EC 3.6.5.-]
- Xaut_5020: LAO/AO transport system ATPase [K07588; EC 3.6.5.-]
- Xaut_5042: LAO/AO transport system ATPase [K07588; EC 3.6.5.-]
- Xaut_4729: Methylmalonyl-CoA mutase [K01847; EC 5.4.99.2]
- Xaut_4731: methylmalonyl-CoA mutase, large subunit [K01847; EC 5.4.99.2]
- Xaut_2832: methionine synthase [K00548; EC 2.1.1.13]
